# RNA processing > pre-RNA splicing > U2-type-intron-specific major spliceosome > U1 small nuclear ribonucleoprotein particle (snRNP) > protein factor (U1C)

Organism: Lotus japonicus
Source: MapMan bin assignment (MapMan store resource 543)

Genes assigned to this bin (2):
- lotjagi1g1v0744200_lc
- lotjagi5g1v0261800

Identifier: 16.1.1.1.3
Parent bin: RNA processing > pre-RNA splicing > U2-type-intron-specific major spliceosome > U1 small nuclear ribonucleoprotein particle (snRNP)
